Clusters of the STRING functional association network
Organism: Papaver somniferum
Each line gives the genes, then the name.

C5167_037392, C5167_036816, C5167_037394, C5167_037302, C5167_037961, C5167_040323, C5167_017556, C5167_040970, C5167_017958, C5167_018238, C5167_018769, C5167_020974, C5167_020981, C5167_011924, C5167_012232, C5167_011926, C5167_012468, C5167_014421, C5167_013517, C5167_013628, C5167_014745, C5167_004758, C5167_006710, C5167_023028, C5167_022269, C5167_024841, C5167_025407, C5167_025448, C5167_024614, C5167_009940, C5167_009939, C5167_009873, C5167_011730, C5167_031903, C5167_034115, C5167_032687, C5167_033130, C5167_034268, C5167_034468, C5167_035154, C5167_048425, C5167_049506, C5167_051158, C5167_001435, C5167_003834, C5167_001957, C5167_002171, C5167_042289, C5167_043332, C5167_043334, C5167_044643, C5167_045352, C5167_045998, C5167_046514 -> Mostly uncharacterized, incl. E3 ubiquitin-protein ligase RFI2, and U-box domain
C5167_037392, C5167_037394, C5167_037302, C5167_040323, C5167_017556, C5167_017958, C5167_018769, C5167_020974, C5167_020981, C5167_012468, C5167_014421, C5167_006710, C5167_023028, C5167_022269, C5167_025407, C5167_009940, C5167_009939, C5167_009873, C5167_031903, C5167_034115, C5167_032687, C5167_033130, C5167_035154, C5167_049506, C5167_051158, C5167_001435, C5167_001957, C5167_042289, C5167_043332, C5167_043334, C5167_045998, C5167_046514 -> Mostly uncharacterized, incl. E3 ubiquitin-protein ligase RFI2, and DHHA2 domain
C5167_037392, C5167_037394, C5167_040323, C5167_017958, C5167_018769, C5167_020974, C5167_014421, C5167_006710, C5167_022269, C5167_025407, C5167_009940, C5167_009939, C5167_031903, C5167_035154, C5167_049506, C5167_051158, C5167_001435, C5167_042289, C5167_043332, C5167_045998, C5167_046514 -> Mostly uncharacterized, incl. E3 ubiquitin-protein ligase RFI2, and U6 snRNA 3-end processing
C5167_037392, C5167_017958, C5167_018769, C5167_020974, C5167_014421, C5167_025407, C5167_031903, C5167_035154, C5167_049506, C5167_051158, C5167_001435, C5167_042289, C5167_043332 -> Mixed, incl. E3 ubiquitin-protein ligase RFI2, and U6 snRNA 3-end processing
C5167_037392, C5167_025407, C5167_031903, C5167_049506, C5167_001435 -> Mixed, incl. U6 snRNA 3-end processing, and Peptidase family C78
C5167_037394, C5167_040323, C5167_006710, C5167_022269, C5167_009940, C5167_009939, C5167_045998, C5167_046514 -> Mixed, incl. Ribosomal protein S28e, and Importin subunit alpha
C5167_037302, C5167_020981, C5167_012468, C5167_023028, C5167_009873, C5167_032687, C5167_001957, C5167_043334 -> Mixed, incl. DHHA2 domain, and LEAF RUST 10 DISEASE-RESISTANCE LOCUS RECEPTOR-LIKE PROTEIN KINASE-like 1.1/1.2/1.3/1.4/1.5
C5167_036816, C5167_037961, C5167_040970, C5167_018238, C5167_011924, C5167_012232, C5167_011926, C5167_013517, C5167_013628, C5167_014745, C5167_004758, C5167_024841, C5167_025448, C5167_024614, C5167_011730, C5167_034268, C5167_034468, C5167_048425, C5167_003834, C5167_002171, C5167_044643, C5167_045352 -> Mostly uncharacterized, incl. Response to symbiotic bacterium, and Protein phosphatase inhibitor 2 (IPP-2)
C5167_040970, C5167_011924, C5167_012232, C5167_011926, C5167_013628, C5167_025448, C5167_024614, C5167_034268, C5167_002171, C5167_045352 -> Mixed, incl. Response to symbiotic bacterium, and Respiratory burst NADPH oxidase
C5167_012232, C5167_013628, C5167_025448, C5167_024614, C5167_045352 -> Response to symbiotic bacterium, and EF-hand, calcium binding motif
C5167_036816, C5167_014745, C5167_004758, C5167_034468, C5167_048425 -> Protein phosphatase inhibitor 2 (IPP-2), and Copine, C-terminal
C5167_041113, C5167_041108, C5167_040771, C5167_017602, C5167_041112, C5167_041110, C5167_016972, C5167_017471, C5167_017952, C5167_017937, C5167_021141, C5167_021137, C5167_020609, C5167_020856, C5167_021133, C5167_021147, C5167_013853, C5167_014257, C5167_005301, C5167_006876, C5167_007112, C5167_006828, C5167_022457, C5167_022192, C5167_022141, C5167_023714, C5167_023497, C5167_031396, C5167_032605, C5167_032837, C5167_033168, C5167_035566, C5167_048064, C5167_048404, C5167_049237, C5167_050134, C5167_049414, C5167_051133, C5167_000100, C5167_000340, C5167_000339, C5167_002939, C5167_003158, C5167_003150, C5167_003149, C5167_003221, C5167_003806, C5167_043561, C5167_042819, C5167_043853, C5167_043514, C5167_044907, C5167_046202, C5167_045716, C5167_046732, C5167_046274, C5167_046767, C5167_047483, C5167_046762 -> ANK repeat
C5167_041113, C5167_041108, C5167_040771, C5167_017602, C5167_041112, C5167_041110, C5167_016972, C5167_017471, C5167_017952, C5167_021141, C5167_020609, C5167_020856, C5167_021133, C5167_013853, C5167_005301, C5167_006876, C5167_007112, C5167_006828, C5167_022457, C5167_022192, C5167_022141, C5167_023714, C5167_023497, C5167_031396, C5167_032605, C5167_032837, C5167_033168, C5167_035566, C5167_048064, C5167_048404, C5167_049237, C5167_050134, C5167_049414, C5167_051133, C5167_000100, C5167_000340, C5167_000339, C5167_002939, C5167_003158, C5167_003150, C5167_003149, C5167_003221, C5167_003806, C5167_043561, C5167_042819, C5167_043853, C5167_043514, C5167_044907, C5167_046202, C5167_046732, C5167_046274, C5167_046767, C5167_047483, C5167_046762 -> ANK repeat
C5167_041113, C5167_041108, C5167_040771, C5167_017602, C5167_041112, C5167_041110, C5167_016972, C5167_017471, C5167_021141, C5167_020609, C5167_021133, C5167_013853, C5167_007112, C5167_006828, C5167_022192, C5167_022141, C5167_023714, C5167_023497, C5167_031396, C5167_032605, C5167_032837, C5167_033168, C5167_035566, C5167_048064, C5167_048404, C5167_049237, C5167_050134, C5167_049414, C5167_051133, C5167_000100, C5167_000340, C5167_000339, C5167_002939, C5167_003158, C5167_003150, C5167_003149, C5167_003221, C5167_003806, C5167_043561, C5167_042819, C5167_043853, C5167_043514, C5167_044907, C5167_046202, C5167_046732, C5167_046274, C5167_046767, C5167_047483, C5167_046762 -> ANK repeat
C5167_041113, C5167_041108, C5167_040771, C5167_017602, C5167_041112, C5167_041110, C5167_016972, C5167_017471, C5167_021133, C5167_013853, C5167_006828, C5167_022192, C5167_022141, C5167_023714, C5167_023497, C5167_031396, C5167_032605, C5167_032837, C5167_033168, C5167_048404, C5167_050134, C5167_049414, C5167_051133, C5167_000339, C5167_003158, C5167_003150, C5167_003149, C5167_003221, C5167_003806, C5167_044907, C5167_046202, C5167_046274, C5167_046762 -> ANK repeat
C5167_041108, C5167_040771, C5167_041112, C5167_041110, C5167_016972, C5167_017471, C5167_021133, C5167_013853, C5167_006828, C5167_022192, C5167_022141, C5167_023714, C5167_023497, C5167_032605, C5167_032837, C5167_033168, C5167_050134, C5167_051133, C5167_000339, C5167_003158, C5167_003149, C5167_003221, C5167_003806, C5167_044907, C5167_046274, C5167_046762 -> ANK repeat
C5167_041108, C5167_041112, C5167_041110, C5167_016972, C5167_017471, C5167_013853, C5167_006828, C5167_022192, C5167_032837, C5167_033168, C5167_050134, C5167_051133, C5167_000339, C5167_003158, C5167_003806, C5167_044907, C5167_046274, C5167_046762 -> Mixed, incl. Glycolipid binding, and Cell-cell recognition
C5167_041108, C5167_041112, C5167_016972, C5167_017471, C5167_006828, C5167_022192, C5167_033168, C5167_050134, C5167_051133, C5167_000339, C5167_003158, C5167_003806, C5167_044907 -> Mixed, incl. Glycolipid binding, and Bifunctional nuclease domain
C5167_016972, C5167_006828, C5167_050134, C5167_003158, C5167_003806, C5167_044907 -> Mixed, incl. Glycolipid binding, and Bifunctional nuclease domain
C5167_041110, C5167_013853, C5167_032837, C5167_046274, C5167_046762 -> Mixed, incl. Cell-cell recognition, and Protein phosphatase 1 binding
C5167_021133, C5167_023714, C5167_023497, C5167_032605, C5167_003221 -> Mixed, incl. Cell-cell recognition, and Acyl binding
C5167_041113, C5167_031396, C5167_048404, C5167_049414, C5167_046202 -> Cell-cell recognition, and Rejection of pollen from other species
C5167_020609, C5167_035566, C5167_049237, C5167_000100, C5167_002939, C5167_043561, C5167_042819, C5167_043514, C5167_046732, C5167_047483 -> Mixed, incl. Response to lead ion, and Rejection of pollen from other species
C5167_020609, C5167_049237, C5167_000100, C5167_043561, C5167_043514 -> Mixed, incl. Response to lead ion, and Rejection of pollen from other species
C5167_038288, C5167_038658, C5167_040615, C5167_040620, C5167_040936, C5167_040982, C5167_017933, C5167_017942, C5167_012634, C5167_012642, C5167_021144, C5167_025878, C5167_025886, C5167_011054, C5167_034086, C5167_042652, C5167_044024, C5167_044241, C5167_047335 -> Mixed, incl. SPX domain-containing protein, and Cellular response to salicylic acid stimulus
C5167_038658, C5167_040615, C5167_040936, C5167_040982, C5167_012634, C5167_012642, C5167_025878, C5167_011054, C5167_042652, C5167_044024, C5167_044241 -> SPX domain-containing protein, and Cellular response to salicylic acid stimulus
C5167_040982, C5167_012634, C5167_025878, C5167_011054, C5167_042652, C5167_044024 -> SPX domain-containing protein, and Cellular response to salicylic acid stimulus
C5167_040620, C5167_017933, C5167_017942, C5167_021144, C5167_025886 -> Rejection of pollen from other species, and Cellular response to salicylic acid stimulus
C5167_037866, C5167_039826, C5167_038808, C5167_011875, C5167_012509, C5167_015046, C5167_004766, C5167_004779, C5167_010409, C5167_011192, C5167_034859, C5167_034860, C5167_048438, C5167_048437, C5167_050832, C5167_050830, C5167_042278, C5167_043930, C5167_043641, C5167_045149 -> Ion channel, and Potassium channel KAT/AKT
C5167_039826, C5167_011875, C5167_012509, C5167_015046, C5167_034859, C5167_034860, C5167_050832, C5167_050830, C5167_043930, C5167_043641, C5167_045149 -> Potassium channel KAT/AKT
C5167_037866, C5167_038808, C5167_004779, C5167_010409, C5167_011192, C5167_048438 -> Leak channel activity, and PA domain
C5167_037366, C5167_038726, C5167_037320, C5167_039048, C5167_039288, C5167_040940, C5167_017748, C5167_014181, C5167_015750, C5167_006465, C5167_007147, C5167_009353, C5167_009911, C5167_009557, C5167_011091, C5167_010020, C5167_011617, C5167_032108, C5167_048941, C5167_049808, C5167_050605, C5167_000384, C5167_051171, C5167_001042, C5167_001451, C5167_001584, C5167_001992, C5167_045094, C5167_043803, C5167_045712, C5167_046548 -> Exosome (RNase complex)
C5167_017237, C5167_004740, C5167_032262, C5167_049954, C5167_000338 -> Lipid droplet, and Oleosin
C5167_037342, C5167_038203, C5167_038114, C5167_016941, C5167_013829, C5167_006545, C5167_024129, C5167_010733, C5167_010669, C5167_032242, C5167_031985, C5167_032236, C5167_049965, C5167_000432, C5167_046398 -> Mixed, incl. Protein of unknown function (DUF620), and Folate-biopterin transporter
C5167_038114, C5167_016941, C5167_013829, C5167_006545, C5167_024129, C5167_032242, C5167_031985, C5167_032236, C5167_000432, C5167_046398 -> Mixed, incl. Folate-biopterin transporter, and Senescence regulator
C5167_016941, C5167_006545, C5167_032242, C5167_031985, C5167_046398 -> Mixed, incl. Folate-biopterin transporter, and Senescence regulator
C5167_038726, C5167_037320, C5167_039048, C5167_039288, C5167_040940, C5167_017748, C5167_014181, C5167_015750, C5167_006465, C5167_007147, C5167_009353, C5167_009911, C5167_009557, C5167_010020, C5167_011617, C5167_032108, C5167_048941, C5167_049808, C5167_000384, C5167_051171, C5167_001451, C5167_001584, C5167_001992, C5167_045094, C5167_043803, C5167_046548 -> Nuclear exosome (RNase complex), and Exosome-associated factor Rrp47/DNA strand repair C1D
C5167_038726, C5167_039288, C5167_040940, C5167_014181, C5167_015750, C5167_006465, C5167_007147, C5167_009911, C5167_009557, C5167_032108, C5167_048941, C5167_049808, C5167_051171, C5167_001451, C5167_001584, C5167_001992, C5167_043803 -> Nuclear exosome (RNase complex), and Exosome-associated factor Rrp47/DNA strand repair C1D
C5167_038202, C5167_037962, C5167_012749, C5167_013573, C5167_022092, C5167_024576, C5167_025179, C5167_010732, C5167_032224, C5167_011456, C5167_042541, C5167_046877 -> Mixed, incl. Eukaryotic translation initiation factor 2D, and ArfGAP ACAP1/2/3-like
C5167_038202, C5167_013573, C5167_022092, C5167_025179, C5167_010732 -> ArfGAP ACAP1/2/3-like, and Eukaryotic translation initiation factor 2D
